Organism: Vaccinium macrocarpon
Source: MapMan bin assignment (PLAZA 5.0)

Genes assigned to this bin (2):
- vmacro12508
- vmacro00781

MapMan bin: Protein modification > phosphorylation > protein tyrosine phosphatase (PTP) superfamily > classical PTP phosphatase
Identifier: 18.4.24.1
Parent bin: Protein modification > phosphorylation > protein tyrosine phosphatase (PTP) superfamily
